Lanosterol biosynthesis in Campylorhamphus procurvoides

Class: Terpene metabolism. Proteins placed by automatic annotation (unreviewed entries).

Sub-pathway: lanosterol from farnesyl diphosphate
Step 1 of 3: squalene synthase (EC 2.5.1.21). Genes: Fdft1 (CAMPRO_R00539, A0A851MQG6)
  2 (2E,6E)-farnesyl diphosphate + NADPH + H(+) = squalene + 2 diphosphate + NADP(+) [RHEA:32295]
  2 (2E,6E)-farnesyl diphosphate + NADH + H(+) = squalene + 2 diphosphate + NAD(+) [RHEA:32299]
  2 (2E,6E)-farnesyl diphosphate = presqualene diphosphate + diphosphate [RHEA:22672]
  presqualene diphosphate + NADH + H(+) = squalene + diphosphate + NAD(+) [RHEA:22228]
  presqualene diphosphate + NADPH + H(+) = squalene + diphosphate + NADP(+) [RHEA:22232]
Step 2 of 3: squalene monooxygenase (EC 1.14.14.17). Genes: Sqle (CAMPRO_R06600, A0A851M6V6)
  squalene + reduced [NADPH--hemoprotein reductase] + O2 = (S)-2,3-epoxysqualene + oxidized [NADPH--hemoprotein reductase] + H2O + H(+) [RHEA:25282]
